Pathway: Fatty acid elongation - Populus euphratica (Euphrates poplar)
KEGG pathway peu00062
Organism: Populus euphratica (Euphrates poplar) (Eukaryotes > Plants > Eudicots > Willow family)
Projected from a reference pathway through KEGG orthologs, so not all of it need apply to this organism.
Class: Metabolism > Lipid metabolism

Reactions
- trans-2,3-Dehydroacyl-CoA => Acyl-CoA. Acyl-CoA + NADP+ <=> trans-2,3-Dehydroacyl-CoA + NADPH + H+ (R07162, EC 1.3.1.38). Catalysed by mitochondrial enoyl-[acyl-carrier protein] reductase / trans-2-enoyl-CoA reductase: 105111380.
- trans-Hex-2-enoyl-CoA => Hexanoyl-CoA. trans-Hex-2-enoyl-CoA + NADPH + H+ <=> Hexanoyl-CoA + NADP+ (R06985, EC 1.3.1.38). Catalysed by mitochondrial enoyl-[acyl-carrier protein] reductase / trans-2-enoyl-CoA reductase: 105111380.
- trans-Oct-2-enoyl-CoA => Octanoyl-CoA. Octanoyl-CoA + NADP+ <=> trans-Oct-2-enoyl-CoA + NADPH + H+ (R03776, EC 1.3.1.38). Catalysed by mitochondrial enoyl-[acyl-carrier protein] reductase / trans-2-enoyl-CoA reductase: 105111380.
- trans-Dec-2-enoyl-CoA => Decanoyl-CoA. Decanoyl-CoA + NADP+ <=> trans-Dec-2-enoyl-CoA + NADPH + H+ (R04753, EC 1.3.1.38). Catalysed by mitochondrial enoyl-[acyl-carrier protein] reductase / trans-2-enoyl-CoA reductase: 105111380.
- 2-trans-Dodecenoyl-CoA => Lauroyl-CoA. Lauroyl-CoA + NADP+ <=> 2-trans-Dodecenoyl-CoA + NADPH + H+ (R03856, EC 1.3.1.38). Catalysed by mitochondrial enoyl-[acyl-carrier protein] reductase / trans-2-enoyl-CoA reductase: 105111380.
- trans-Tetradec-2-enoyl-CoA => Tetradecanoyl-CoA. Tetradecanoyl-CoA + NADP+ <=> trans-Tetradec-2-enoyl-CoA + NADPH + H+ (R03989, EC 1.3.1.38). Catalysed by mitochondrial enoyl-[acyl-carrier protein] reductase / trans-2-enoyl-CoA reductase: 105111380.
- trans-Hexadec-2-enoyl-CoA => Palmitoyl-CoA. Palmitoyl-CoA + NADP+ <=> trans-Hexadec-2-enoyl-CoA + NADPH + H+ (R01278, EC 1.3.1.38). Catalysed by mitochondrial enoyl-[acyl-carrier protein] reductase / trans-2-enoyl-CoA reductase: 105111380.
- Palmitoyl-CoA => Hexadecanoic acid. Palmitoyl-CoA + H2O <=> CoA + Hexadecanoic acid (R01274, EC 3.1.2.2, 3.1.2.22). Catalysed by acyl-coenzyme A thioesterase 1/2/4: 105133760; palmitoyl-protein thioesterase: 105141915, 105120718.
- Malonyl-CoA + Very-long-chain acyl-CoA => Very-long-chain 3-oxoacyl-CoA. Very-long-chain acyl-CoA + Malonyl-CoA <=> Very-long-chain 3-oxoacyl-CoA + CO2 + CoA (R10825, EC 2.3.1.199). Catalysed by 3-ketoacyl-CoA synthase: 105127470, 105135169, 105138131, 105109623, 105115146, 105130000, 105130001, 105137781, 105142477, KCS7 (105111529), 105122603, 105113447, 105118776, 105126264, 105122373, 105134706, 105135772, 105137572, 105115004, KCS10 (105122093), 105127721, 105126969, 105111392, 105122506, 105127081.
- Very-long-chain 3-oxoacyl-CoA => Very-long-chain (3R)-3-hydroxyacyl-CoA. Very-long-chain (3R)-3-hydroxyacyl-CoA + NADP+ <=> Very-long-chain 3-oxoacyl-CoA + NADPH + H+ (R10826, EC 1.1.1.330). Catalysed by 17beta-estradiol 17-dehydrogenase / very-long-chain 3-oxoacyl-CoA reductase: 105129305, 105129306, 105138049, 105138052, 105138054.
- Very-long-chain (3R)-3-hydroxyacyl-CoA => Very-long-chain trans-2,3-dehydroacyl-CoA. Very-long-chain (3R)-3-hydroxyacyl-CoA <=> Very-long-chain trans-2,3-dehydroacyl-CoA + H2O (R10827, EC 4.2.1.134). Catalysed by very-long-chain (3R)-3-hydroxyacyl-CoA dehydratase: 105107909, PAS2 (105123808).
- Very-long-chain trans-2,3-dehydroacyl-CoA => Long-chain acyl-CoA. Very-long-chain acyl-CoA + NADP+ <=> Very-long-chain trans-2,3-dehydroacyl-CoA + NADPH + H+ (R10828, EC 1.3.1.93). Catalysed by very-long-chain enoyl-CoA reductase: 105128804, 105127546.
- Long-chain acyl-CoA => Long-chain fatty acid. Long-chain acyl-CoA + H2O <=> Long-chain fatty acid + CoA (R09450, EC 3.1.2.2). Catalysed by acyl-coenzyme A thioesterase 1/2/4: 105133760.

Modules complete in this genome
- Fatty acid elongation in endoplasmic reticulum (M00415)
